Glyoxylate and dicarboxylate metabolism in Ignavibacterium album JCM 16511
Subsystem of EMBL GEMs Ignavibacterium album JCM 16511, a genome-scale metabolic model of Ignavibacterium album JCM 16511. It holds 3 reactions and 3 genes.
The model file names no subsystems; reactions are grouped by the subsystem or pathway that their identifiers have in BiGG, VMH, KEGG or MetaCyc, so a group may be only a fragment of its pathway.

1. Glycolate oxidase, EC 1.1.3.15
   Glycolate + O2 => Glyoxylate + Hydrogen peroxide  (cytosol)
   Genes: WP_014559349.1 or WP_014559839.1

2. Glyoxylate dehydrogenase, EC 1.2.3.5
   Glyoxylate + H2O + O2 => H+ + Hydrogen peroxide + Oxalate  (cytosol)
   Genes: WP_014560591.1

3. Serine-glyoxilate aminotransferase, EC 2.6.1.45
   Glyoxylate + L-Serine <=> Glycine + Hydroxypyruvate  (cytosol)